N-acetylneuraminate degradation in Streptomyces pluripotens

Class: Amino-sugar metabolism. Proteins placed by automatic annotation (unreviewed entries).

Sub-pathway: D-fructose 6-phosphate from N-acetylneuraminate
Step 5 of 5: glucosamine-6-phosphate deaminase (EC 3.5.99.6). Genes: nagB (LK07_23535, A0A221P2N1)
  alpha-D-glucosamine 6-phosphate + H2O = beta-D-fructose 6-phosphate + NH4(+) [RHEA:12172]
